NAD(+) biosynthesis in Alcanivorax hongdengensis A-11-3

Class: Cofactor biosynthesis. Proteins placed by automatic annotation (unreviewed entries).

Sub-pathway: iminoaspartate from L-aspartate (oxidase route)
Step 1 of 1: L-aspartate oxidase (EC 1.4.3.16). Genes: A11A3_11327 (L0WDT1)
  L-aspartate + O2 = iminosuccinate + H2O2 [RHEA:25876]

Sub-pathway: quinolinate from iminoaspartate
Step 1 of 1: quinolinate synthase (EC 2.5.1.72). Genes: nadA (A11A3_10871, L0WB68)
  iminosuccinate + dihydroxyacetone phosphate = quinolinate + phosphate + 2 H2O + H(+) [RHEA:25888]

Sub-pathway: nicotinate D-ribonucleotide from quinolinate
Step 1 of 1: nicotinate-nucleotide diphosphorylase (carboxylating) (EC 2.4.2.19). Genes: A11A3_09610 (L0WBA1)
  nicotinate beta-D-ribonucleotide + CO2 + diphosphate = quinolinate + 5-phospho-alpha-D-ribose 1-diphosphate + 2 H(+) [RHEA:12733]

Sub-pathway: deamido-NAD(+) from nicotinate D-ribonucleotide
Step 1 of 1: nicotinate-nucleotide adenylyltransferase (EC 2.7.7.18). Genes: nadD (A11A3_02907, L0WGD3)
  nicotinate beta-D-ribonucleotide + ATP + H(+) = deamido-NAD(+) + diphosphate [RHEA:22860]

Sub-pathway: NAD(+) from deamido-NAD(+) (L-Gln route)
Step 1 of 1: NAD(+) synthase (glutamine-hydrolyzing) (EC 6.3.5.1). Genes: nadE (A11A3_08760, L0WBY7)
  deamido-NAD(+) + L-glutamine + ATP + H2O = L-glutamate + AMP + diphosphate + NAD(+) + H(+) [RHEA:24384]
